Amino acids and related molecules in Pseudospirillum japonicum DSM 7165
Subsystem of EMBL GEMs Pseudospirillum japonicum DSM 7165, a genome-scale metabolic model of Pseudospirillum japonicum DSM 7165. It holds 3 reactions and 2 genes.
The model file names no subsystems; reactions are grouped by the subsystem or pathway that their identifiers have in BiGG, VMH, KEGG or MetaCyc, so a group may be only a fragment of its pathway.

reaction | equation | compartment | EC | gene rule | PMID
DHAD3: Dihydroxy acid dehydratase  2 3 dihydroxy 3 methylpentanoate | (R)-2,3-Dihydroxy-3-methylpentanoate -> H2O + R 2 Oxo 3 methylpentanoate | cytosol | - | - | -
ILEDHr: Isoleucine dehydrogenase | H2O + L-Isoleucine + NAD+ <-> H+ + NADH + Ammonium + R 2 Oxo 3 methylpentanoate | cytosol | 1.4.1.20, 1.4.1.9 | WP_093307870.1 | -
HSTPTr: Histidinol phosphate transaminase | L-Glutamate + 3-(Imidazol-4-yl)-2-oxopropyl phosphate -> 2-Oxoglutarate + H+ + L-Histidinol phosphate | cytosol | 2.6.1.9 | WP_093309519.1 | -

Genes: WP_093309519.1, WP_093307870.1